Organism: Paracoccus haematequi. Proteins placed by automatic annotation (unreviewed entries).

Sub-pathway: (S)-malate from isocitrate
Step 2 of 2: malate synthase (EC 2.3.3.9). Genes: glcB (PARHAE_01696, A0A3S4GQI8)
  glyoxylate + acetyl-CoA + H2O = (S)-malate + CoA + H(+) [RHEA:18181]

Pathway: glyoxylate cycle (carbohydrate metabolism) in Paracoccus haematequi.
